Pathway: beta-Alanine metabolism - Solibacillus silvestris StLB046
KEGG pathway siv00410
Organism: Solibacillus silvestris StLB046 (Prokaryotes > Bacteria > Bacilli > Solibacillus)
Derived from the reference map by orthology, which does not show that the pathway is active here.
Class: Metabolism > Metabolism of other amino acids

Pyrimidine degradation, uracil => beta-alanine, thymine => 3-aminoisobutanoate (module M00046, complete in this genome):
1. Uracil <=> 5,6-Dihydrouracil. 5,6-Dihydrouracil + NAD+ <=> Uracil + NADH + H+ (R00977, EC 1.3.1.1). Catalysed by dihydropyrimidine dehydrogenase (NAD+) subunit PreT: SSIL_0760; dihydropyrimidine dehydrogenase (NAD+) subunit PreA: SSIL_0761.
2. 5,6-Dihydrouracil <=> 3-Ureidopropionate. 5,6-Dihydrouracil + H2O <=> 3-Ureidopropionate (R02269, EC 3.5.2.2). Catalysed by dihydropyrimidinase: SSIL_0759.
3. 3-Ureidopropionate <=> beta-Alanine. 3-Ureidopropionate + H2O <=> beta-Alanine + CO2 + Ammonia (R00905, EC 3.5.1.6). Catalysed by beta-ureidopropionase / N-carbamoyl-L-amino-acid hydrolase: SSIL_0755.
4. New starting compound: Thymine => (R)-5,6-Dihydrothymine. (R)-5,6-Dihydrothymine + NAD+ <=> Thymine + NADH + H+ (R11026, EC 1.3.1.1). Catalysed by dihydropyrimidine dehydrogenase (NAD+) subunit PreT: SSIL_0760; dihydropyrimidine dehydrogenase (NAD+) subunit PreA: SSIL_0761.
5. (R)-5,6-Dihydrothymine => (R)-3-Ureidoisobutyrate. (R)-5,6-Dihydrothymine + H2O <=> (R)-3-Ureidoisobutyrate (R03055, EC 3.5.2.2). Catalysed by dihydropyrimidinase: SSIL_0759.
6. (R)-3-Ureidoisobutyrate => (R)-3-Amino-2-methylpropanoate. (R)-3-Ureidoisobutyrate + H2O <=> (R)-3-Amino-2-methylpropanoate + CO2 + Ammonia (R04666, EC 3.5.1.6). Catalysed by beta-ureidopropionase / N-carbamoyl-L-amino-acid hydrolase: SSIL_0755.

Further reactions:
  Propanoyl-CoA <=> Propenoyl-CoA. Electron-transferring flavoprotein + Propanoyl-CoA <=> Reduced electron-transferring flavoprotein + Propenoyl-CoA (R04432, EC 1.3.8.1). Catalysed by butyryl-CoA dehydrogenase: SSIL_3404.
  3-Oxopropanoate => Acetyl-CoA. 3-Oxopropanoate + CoA + NAD+ <=> Acetyl-CoA + CO2 + NADH + H+ (R00705, EC 1.2.1.18, 1.2.1.27). Catalysed by malonate-semialdehyde dehydrogenase (acetylating) / methylmalonate-semialdehyde dehydrogenase: mmsA (SSIL_0758).
  3-Oxopropanoate => Acetyl-CoA. 3-Oxopropanoate + CoA + NADP+ <=> Acetyl-CoA + CO2 + NADPH + H+ (R00706, EC 1.2.1.18). Catalysed by malonate-semialdehyde dehydrogenase (acetylating) / methylmalonate-semialdehyde dehydrogenase: mmsA.
  beta-Alanine => Pantothenate. ATP + (R)-Pantoate + beta-Alanine <=> AMP + Diphosphate + Pantothenate (R02473, EC 6.3.2.1). Catalysed by pantoate--beta-alanine ligase: SSIL_2694.
  L-Aspartate => beta-Alanine. L-Aspartate <=> beta-Alanine + CO2 (R00489, EC 4.1.1.11). Catalysed by aspartate 1-decarboxylase: SSIL_2693.
  3-Aminopropanal => beta-Alanine. 3-Aminopropanal + NAD+ + H2O <=> beta-Alanine + NADH + H+ (R00904, EC 1.2.1.3). Catalysed by aldehyde dehydrogenase (NAD+): SSIL_1761, SSIL_1880, SSIL_2519, SSIL_3201.
  4-Aminobutyraldehyde => 4-Aminobutanoate. 4-Aminobutyraldehyde + NAD+ + H2O <=> 4-Aminobutanoate + NADH + H+ (R02549, EC 1.2.1.3). Catalysed by aldehyde dehydrogenase (NAD+): SSIL_1761, SSIL_1880, SSIL_2519, SSIL_3201.

Modules complete in this genome:
  Pyrimidine degradation, uracil => beta-alanine, thymine => 3-aminoisobutanoate (M00046)
